A KEGG organism pathway
Organism: Nitrosospira sp. NRS527 (Prokaryotes > Bacteria > Betaproteobacteria > Nitrosospira)
The steps and any description are KEGG's general ones. This genome's genes are matched to them by orthology.

[Reactions]
UDP-alpha-D-galactose <=> UDP-glucose. UDP-glucose <=> UDP-alpha-D-galactose (R00291, EC 5.1.3.2). Catalysed by UDP-glucose 4-epimerase: NNRS527_00381, NNRS527_02836.
D-Tagatose 6-phosphate <=> D-Tagatose 1,6-bisphosphate. D-Tagatose 6-phosphate + ATP <=> D-Tagatose 1,6-bisphosphate + ADP (R03236, EC 2.7.1.11). Catalysed by ATP-dependent phosphofructokinase / diphosphate-dependent phosphofructokinase: NNRS527_00757.
alpha-D-Glucose <=> alpha-D-Glucose 6-phosphate. ATP + alpha-D-Glucose <=> ADP + alpha-D-Glucose 6-phosphate (R01786, EC 2.7.1.2). Catalysed by glucokinase: NNRS527_02066.
Sucrose => D-Glucose + D-Fructose. Sucrose + H2O <=> D-Fructose + D-Glucose (R00801, EC 3.2.1.10). Catalysed by oligo-1,6-glucosidase: NNRS527_01305.
D-Glucose 1-phosphate <=> UDP-glucose. UTP + D-Glucose 1-phosphate <=> Diphosphate + UDP-glucose (R00289, EC 2.7.7.9). Catalysed by UTP--glucose-1-phosphate uridylyltransferase: NNRS527_00654, NNRS527_00687.
D-Glucose 1-phosphate <=> alpha-D-Glucose 6-phosphate (R00959, EC 5.4.2.2). Catalysed by phosphoglucomutase: NNRS527_00444; phosphomannomutase / phosphoglucomutase: NNRS527_01088.

Name of this pathway: Galactose metabolism - Nitrosospira sp. NRS527
KEGG pathway niz00052
Class: Metabolism > Carbohydrate metabolism
